Tricarboxylic acid cycle in Streptomyces apricus

Class: Carbohydrate metabolism. Proteins placed by automatic annotation (unreviewed entries).

Sub-pathway: isocitrate from oxaloacetate
Step 1 of 2: citrate synthase (unknown stereospecificity) (EC 2.3.3.16); citrate (Si)-synthase (EC 2.3.3.1). Genes: FGF04_26445 (A0A5B0AQM5)
  oxaloacetate + acetyl-CoA + H2O = citrate + CoA + H(+) [RHEA:16845]
Step 2 of 2: aconitate hydratase (EC 4.2.1.3). Genes: FGF04_05280 (A0A5B0BIB0)
  citrate = D-threo-isocitrate [RHEA:10336]

Sub-pathway: succinyl-CoA from 2-oxoglutarate (dehydrogenase route)
Step 1 of 1: dihydrolipoyllysine-residue succinyltransferase (EC 2.3.1.61); oxoglutarate dehydrogenase (succinyl-transferring) (EC 1.2.4.2); 2-hydroxy-3-oxoadipate synthase (EC 2.2.1.5); 2-oxoglutarate decarboxylase (EC 4.1.1.71). Genes: FGF04_13575 (A0A5B0AZ59)
  N(6)-[(R)-dihydrolipoyl]-L-lysyl-[protein] + succinyl-CoA = N(6)-[(R)-S(8)-succinyldihydrolipoyl]-L-lysyl-[protein] + CoA [RHEA:15213]
  N(6)-[(R)-lipoyl]-L-lysyl-[protein] + 2-oxoglutarate + H(+) = N(6)-[(R)-S(8)-succinyldihydrolipoyl]-L-lysyl-[protein] + CO2 [RHEA:12188]
  glyoxylate + 2-oxoglutarate + H(+) = 2-hydroxy-3-oxoadipate + CO2 [RHEA:14341]
  2-oxoglutarate + H(+) = succinate semialdehyde + CO2 [RHEA:10524]

Sub-pathway: succinate from succinyl-CoA (ligase route)
Step 1 of 1: succinate--CoA ligase (ADP-forming) (EC 6.2.1.5); succinate--CoA ligase (GDP-forming) (EC 6.2.1.4). Genes: sucD (FGF04_27275, A0A5B0AK93), sucC (FGF04_27270, A0A5B0AKL4), sucD (FGF04_15605, A0A5B0AZN0), sucC (FGF04_15610, A0A5B0B1P2)
  succinate + ATP + CoA = succinyl-CoA + ADP + phosphate [RHEA:17661]
  GTP + succinate + CoA = succinyl-CoA + GDP + phosphate [RHEA:22120]

Sub-pathway: fumarate from succinate (eukaryal route)
Step 1 of 1: succinate dehydrogenase (EC 1.3.5.1). Genes: FGF04_15395 (A0A5B0B0Y6)
  a quinone + succinate = fumarate + a quinol [RHEA:40523]

Sub-pathway: (S)-malate from fumarate
Step 1 of 1: fumarate hydratase (EC 4.2.1.2). Genes: fumC (FGF04_14595, A0A5B0AZX2)
  (S)-malate = fumarate + H2O [RHEA:12460]

Not placed at a step:
Other members. Genes: FGF04_01125 (A0A5B0BPB4)
